# Vitamin B6 metabolism - Peribacillus simplex
KEGG pathway bsj00750
Organism: Peribacillus simplex (Prokaryotes > Bacteria > Bacilli > Peribacillus)
Derived from the reference map by orthology, which does not show that the pathway is active here.
Class: Metabolism > Metabolism of cofactors and vitamins

Reactions:
2-Oxo-3-hydroxy-4-phosphobutanoate <=> O-Phospho-4-hydroxy-L-threonine. O-Phospho-4-hydroxy-L-threonine + 2-Oxoglutarate <=> 2-Oxo-3-hydroxy-4-phosphobutanoate + L-Glutamate (R05085, EC 2.6.1.52). Catalysed by phosphoserine aminotransferase: UP17_05585.
D-Ribose 5-phosphate + D-Glyceraldehyde 3-phosphate + L-Glutamine => Pyridoxal phosphate. D-Ribose 5-phosphate + D-Glyceraldehyde 3-phosphate + L-Glutamine <=> Pyridoxal phosphate + L-Glutamate + 3 H2O + Orthophosphate (R10089, EC 4.3.3.6). Catalysed by pyridoxal 5'-phosphate synthase pdxS subunit: UP17_12990; pyridoxal 5'-phosphate synthase pdxT subunit: UP17_12985.
O-Phospho-4-hydroxy-L-threonine => 4-Hydroxy-L-threonine. O-Phospho-4-hydroxy-L-threonine + H2O <=> 4-Hydroxy-L-threonine + Orthophosphate (R05086, EC 4.2.3.1). Catalysed by threonine synthase: UP17_23030.
Pyridoxal => Pyridoxal phosphate. ATP + Pyridoxal <=> ADP + Pyridoxal phosphate (R00174, EC 2.7.1.35). Catalysed by pyridoxine kinase: UP17_11530, UP17_24480.
Pyridoxine => Pyridoxine phosphate. ATP + Pyridoxine <=> ADP + Pyridoxine phosphate (R01909, EC 2.7.1.35). Catalysed by pyridoxine kinase: UP17_11530, UP17_24480.
Pyridoxamine => Pyridoxamine phosphate. ATP + Pyridoxamine <=> ADP + Pyridoxamine phosphate (R02493, EC 2.7.1.35). Catalysed by pyridoxine kinase: UP17_11530, UP17_24480.

Modules complete in this genome:
Pyridoxal phosphate biosynthesis, R5P + glyceraldehyde-3P + glutamine => pyridoxal-P (M00916)
